MapMan bin: Solute transport > primary active transport > V-type ATPase complex > membrane V0 subcomplex
Species: Lupinus albus
Database: MapMan bin assignment (PLAZA 5.0)
Identifier: 24.1.1.1
Parent bin: Solute transport > primary active transport > V-type ATPase complex
Child terms with annotated genes: Solute transport > primary active transport > V-type ATPase complex > membrane V0 subcomplex > subunit a (7); Solute transport > primary active transport > V-type ATPase complex > membrane V0 subcomplex > subunit c (9); Solute transport > primary active transport > V-type ATPase complex > membrane V0 subcomplex > subunit d (3); Solute transport > primary active transport > V-type ATPase complex > membrane V0 subcomplex > subunit e (2)

Solute transport > primary active transport > V-type ATPase complex > membrane V0 subcomplex > subunit a (7):
Lalb_Chr01g0004091, Lalb_Chr11g0062111, Lalb_Chr19g0138861, Lalb_Chr14g0374831, Lalb_Chr03g0025451, Lalb_Chr22g0350141, Lalb_Chr01g0004101

Solute transport > primary active transport > V-type ATPase complex > membrane V0 subcomplex > subunit c (9):
- Lalb_Chr24g0402261
- Lalb_Chr19g0138981
- Lalb_Chr10g0101611
- Lalb_Chr19g0138991
- Lalb_Chr10g0101621
- Lalb_Chr01g0002131
- Lalb_Chr14g0361951
- Lalb_Chr17g0343681
- Lalb_Chr03g0025321

Solute transport > primary active transport > V-type ATPase complex > membrane V0 subcomplex > subunit d (3):
Lalb_Chr02g0159521, Lalb_Chr21g0318931, Lalb_Chr02g0159571

Solute transport > primary active transport > V-type ATPase complex > membrane V0 subcomplex > subunit e (2):
Lalb_Chr18g0050341, Lalb_Chr20g0115821
